Type VII secretion system in Ferrovum myxofaciens

Genome GCF_013181415.1 (Betaproteobacteria); 1 of 11 orthologous groups present.

- EccA, AAA family ATPase, includes type VII secretion system ATPase EccA (COG1223): HO274_RS04935 (WP_273121871.1, 343 aa)
Not found in this genome: EccB (COG6049), EccC (COG6062), EccE (COG6050), EspE (COG6052), EspF (COG6053), EspG (COG6054), EspH (COG6055), EspJ (COG6056), EspK (COG6057), EssA (COG6051)
